D-erythroascorbate biosynthesis in Talaromyces rugulosus

Class: Cofactor biosynthesis. Proteins placed by automatic annotation (unreviewed entries).

Sub-pathway: dehydro-D-arabinono-1,4-lactone from D-arabinose
Step 2 of 2: D-arabinono-1,4-lactone oxidase (EC 1.1.3.37). Genes: TRUGW13939_09041 (A0A7H8R8D7)
  D-arabinono-1,4-lactone + O2 = dehydro-D-arabinono-1,4-lactone + H2O2 + H(+) [RHEA:23756]

Not placed at a step:
Other members. Genes: TRUGW13939_02221 (A0A7H8QMI2), TRUGW13939_05062 (A0A7H8QV47)
